Glyoxylate cycle in Chryseobacterium taiwanense

Class: Carbohydrate metabolism. Proteins placed by automatic annotation (unreviewed entries).

Sub-pathway: (S)-malate from isocitrate
Step 2 of 2: malate synthase (EC 2.3.3.9). Genes: RM51_13670 (A0A0B4E651)
  glyoxylate + acetyl-CoA + H2O = (S)-malate + CoA + H(+) [RHEA:18181]
